Gene list: MIRBASE_MIR8727
Species: Gossypium raimondii
Database: PlantGSEA
Description: Predicted targets of miR8727

Genes (2):
Gorai.001G194400 Gorai.011G179700
